Organism: Homo sapiens

Components:
- NDP (Norrin, UniProt Q00604)
- KIAA0232 (Uncharacterized protein KIAA0232, UniProt Q92628)
- CST9L (Cystatin-9-like, UniProt Q9H4G1)

hu.MAP: huMAP3_06406.1
Evidence: machine learning method evidence used in automatic assertion (ECO:0008004)

Complex: Predicted complex CST9L-KIAA0232-NDP
Complex Portal accession: CPX-23752